One subsystem of Gut microbiome atlas model msp_0294, a genome-scale metabolic model of Butyrivibrio sp. CAG:318 (metagenomic species pangenome msp_0294): 3 reactions.
The model file names no subsystems; reactions are grouped by the subsystem or pathway that their identifiers have in BiGG, VMH, KEGG or MetaCyc, so a group may be only a fragment of its pathway.

1. retinol: NADP+ oxidoreductase, EC 1.1.1.-, 1.1.1.300
   NADPH + H+ + Retinal -> NADP + Retinol  (cytosol)

2. 11-cis-retinol: NADP+ oxidoreductase, EC 1.1.1.-
   NADPH + H+ + 11-cis-Retinal -> NADP + 11-cis-Retinol  (cytosol)

3. rxn11894, EC 1.1.1.-
   NADP + 9-cis-Retinol <-> NADPH + H+ + 9-cis-Retinal  (cytosol)

Subsystem: Retinol metabolism